L-histidine degradation into L-glutamate in Thauera phenylacetica B4P

Class: Amino-acid degradation. Proteins placed by automatic annotation (unreviewed entries).

Sub-pathway: N-formimidoyl-L-glutamate from L-histidine
Step 1 of 3: histidine ammonia-lyase (EC 4.3.1.3). Genes: hutH (C667_13065, N6YYD2)
  L-histidine = trans-urocanate + NH4(+) [RHEA:21232]
Step 2 of 3: urocanate hydratase (EC 4.2.1.49). Genes: hutU (C667_13040, N6YYC9)
  4-imidazolone-5-propanoate = trans-urocanate + H2O [RHEA:13101]
